Organism: Nocardioides albus. Proteins placed by automatic annotation (unreviewed entries).

Other members. Genes: lspA (FHS12_002311, A0A7W5F8N0)

Pathway: lipoprotein biosynthesis (signal peptide cleavage) (protein modification) in Nocardioides albus.
